MapMan bin: Solute transport > carrier-mediated transport > MFS superfamily
Species: Phyllostachys edulis
Database: MapMan bin assignment (PLAZA 5.0)
Identifier: 24.2.2
Parent bin: Solute transport > carrier-mediated transport
Child terms with annotated genes: Solute transport > carrier-mediated transport > MFS superfamily > SP family (91); Solute transport > carrier-mediated transport > MFS superfamily > nitrate transporter (NRT2) (5); Solute transport > carrier-mediated transport > MFS superfamily > N-acetylglucosamine transporter (NGT) (5); Solute transport > carrier-mediated transport > MFS superfamily > organic anion transporter (OATP) (2); Solute transport > carrier-mediated transport > MFS superfamily > iron-regulated metal cation transporter (FPN) (5); Solute transport > carrier-mediated transport > MFS superfamily > ATP:ADP antiporter (NTT) (4); Solute transport > carrier-mediated transport > MFS superfamily > molybdate anion transporter (MOT2) (8); Solute transport > carrier-mediated transport > MFS superfamily > anion transporter (Fabaceae-N70) (36); Solute transport > carrier-mediated transport > MFS superfamily > solute transporter (UNE2) (15); Solute transport > carrier-mediated transport > MFS superfamily > DHA-1 family (31); Solute transport > carrier-mediated transport > MFS superfamily > OCT family (13); Solute transport > carrier-mediated transport > MFS superfamily > sugar transporter (SUT/SUC) (11); Solute transport > carrier-mediated transport > MFS superfamily > small solute transporter (BT1) (16); Solute transport > carrier-mediated transport > MFS superfamily > phosphate transporter (PHT1) (30); Solute transport > carrier-mediated transport > MFS superfamily > phosphate transporter (PHT4) (10); Solute transport > carrier-mediated transport > MFS superfamily > organic phosphate/glycerol-3-phosphate permease (G3P) (9); Solute transport > carrier-mediated transport > MFS superfamily > anion transporter (NRT1/PTR) (183)

Solute transport > carrier-mediated transport > MFS superfamily > SP family (91):
- PH02Gene00302
- PH02Gene01333
- PH02Gene01594
- PH02Gene02091
- PH02Gene02115
- PH02Gene02190
- PH02Gene02192
- PH02Gene02193
- PH02Gene02194
- PH02Gene02195
- PH02Gene02788
- PH02Gene02911
- PH02Gene03208
- PH02Gene03958
- PH02Gene04142
- PH02Gene04226
- PH02Gene06060
- PH02Gene06063
- PH02Gene06784
- PH02Gene07007
- PH02Gene08278
- PH02Gene09637
- PH02Gene09765
- PH02Gene11130
- PH02Gene11131
- PH02Gene11741
- PH02Gene12982
- PH02Gene13320
- PH02Gene16989
- PH02Gene17908
- PH02Gene17909
- PH02Gene17930
- PH02Gene18364
- PH02Gene18365
- PH02Gene18368
- PH02Gene19714
- PH02Gene20502
- PH02Gene21069
- PH02Gene21285
- PH02Gene21286
- PH02Gene22170
- PH02Gene25423
- PH02Gene25509
- PH02Gene25911
- PH02Gene27039
- PH02Gene27077
- PH02Gene28056
- PH02Gene28785
- PH02Gene28793
- PH02Gene29431
- PH02Gene29520
- PH02Gene31639
- PH02Gene32727
- PH02Gene33484
- PH02Gene33485
- PH02Gene33487
- PH02Gene34134
- PH02Gene34535
- PH02Gene34660
- PH02Gene35186
- PH02Gene35188
- PH02Gene36000
- PH02Gene36491
- PH02Gene36721
- PH02Gene37329
- PH02Gene37379
- PH02Gene37545
- PH02Gene38019
- PH02Gene39068
- PH02Gene39330
- PH02Gene39407
- PH02Gene39469
- PH02Gene39479
- PH02Gene39943
- PH02Gene41133
- PH02Gene41203
- PH02Gene41380
- PH02Gene41381
- PH02Gene41900
- PH02Gene42284
- PH02Gene43051
- PH02Gene43408
- PH02Gene43756
- PH02Gene44287
- PH02Gene45286
- PH02Gene45517
- PH02Gene46234
- PH02Gene47124
- PH02Gene48255
- PH02Gene50374
- PH02Gene50751

Solute transport > carrier-mediated transport > MFS superfamily > nitrate transporter (NRT2) (5):
PH02Gene06531, PH02Gene16186, PH02Gene27534, PH02Gene31118, PH02Gene31119

Solute transport > carrier-mediated transport > MFS superfamily > N-acetylglucosamine transporter (NGT) (5):
PH02Gene09712 PH02Gene09713 PH02Gene09711 PH02Gene09710 PH02Gene39239

Solute transport > carrier-mediated transport > MFS superfamily > organic anion transporter (OATP) (2):
PH02Gene09789 PH02Gene22601

Solute transport > carrier-mediated transport > MFS superfamily > iron-regulated metal cation transporter (FPN) (5):
PH02Gene31756, PH02Gene32947, PH02Gene25216, PH02Gene07398, PH02Gene12376

Solute transport > carrier-mediated transport > MFS superfamily > ATP:ADP antiporter (NTT) (4):
PH02Gene12058, PH02Gene14220, PH02Gene21021, PH02Gene24792

Solute transport > carrier-mediated transport > MFS superfamily > molybdate anion transporter (MOT2) (8):
- PH02Gene10374
- PH02Gene10050
- PH02Gene16116
- PH02Gene00948
- PH02Gene12287
- PH02Gene00641
- PH02Gene42963
- PH02Gene13378

Solute transport > carrier-mediated transport > MFS superfamily > anion transporter (Fabaceae-N70) (36):
- PH02Gene34284
- PH02Gene48701
- PH02Gene47167
- PH02Gene06639
- PH02Gene32992
- PH02Gene44408
- PH02Gene03394
- PH02Gene24852
- PH02Gene11670
- PH02Gene16051
- PH02Gene03665
- PH02Gene43391
- PH02Gene44206
- PH02Gene08610
- PH02Gene05512
- PH02Gene21153
- PH02Gene27338
- PH02Gene40082
- PH02Gene27339
- PH02Gene31198
- PH02Gene37689
- PH02Gene47704
- PH02Gene48737
- PH02Gene33805
- PH02Gene28718
- PH02Gene27662
- PH02Gene24462
- PH02Gene17285
- PH02Gene31538
- PH02Gene32364
- PH02Gene15684
- PH02Gene05113
- PH02Gene18916
- PH02Gene20864
- PH02Gene03664
- PH02Gene15751

Solute transport > carrier-mediated transport > MFS superfamily > solute transporter (UNE2) (15):
- PH02Gene04567
- PH02Gene11769
- PH02Gene24429
- PH02Gene24430
- PH02Gene34573
- PH02Gene37214
- PH02Gene40293
- PH02Gene40294
- PH02Gene42392
- PH02Gene42980
- PH02Gene42981
- PH02Gene42982
- PH02Gene42983
- PH02Gene48204
- PH02Gene49727

Solute transport > carrier-mediated transport > MFS superfamily > DHA-1 family (31):
PH02Gene40223, PH02Gene09895, PH02Gene23566, PH02Gene23564, PH02Gene18649, PH02Gene40906, PH02Gene48570, PH02Gene23565, PH02Gene44116, PH02Gene33882, PH02Gene33884, PH02Gene02995, PH02Gene00914, PH02Gene01924, PH02Gene40905, PH02Gene14463, PH02Gene50639, PH02Gene42930, PH02Gene16031, PH02Gene42931, PH02Gene00584, PH02Gene38058, PH02Gene01487, PH02Gene03341, PH02Gene50917,
PH02Gene13209, PH02Gene09892, PH02Gene23563, PH02Gene13036, PH02Gene48531, PH02Gene28103

Solute transport > carrier-mediated transport > MFS superfamily > OCT family (13):
PH02Gene07002 PH02Gene19325 PH02Gene24369 PH02Gene46019 PH02Gene17871 PH02Gene32766 PH02Gene41237 PH02Gene24051 PH02Gene36160 PH02Gene27079 PH02Gene01735 PH02Gene19324 PH02Gene09320

Solute transport > carrier-mediated transport > MFS superfamily > sugar transporter (SUT/SUC) (11):
- PH02Gene16306
- PH02Gene21143
- PH02Gene24994
- PH02Gene27746
- PH02Gene35041
- PH02Gene35302
- PH02Gene37780
- PH02Gene41398
- PH02Gene43118
- PH02Gene43292
- PH02Gene44696

Solute transport > carrier-mediated transport > MFS superfamily > small solute transporter (BT1) (16):
- PH02Gene08442
- PH02Gene06658
- PH02Gene36782
- PH02Gene11161
- PH02Gene06661
- PH02Gene08738
- PH02Gene06899
- PH02Gene48459
- PH02Gene16103
- PH02Gene32214
- PH02Gene12166
- PH02Gene14244
- PH02Gene02682
- PH02Gene11566
- PH02Gene35560
- PH02Gene11869

Solute transport > carrier-mediated transport > MFS superfamily > phosphate transporter (PHT1) (30):
- PH02Gene48967
- PH02Gene11005
- PH02Gene48969
- PH02Gene21527
- PH02Gene47591
- PH02Gene21251
- PH02Gene37931
- PH02Gene21252
- PH02Gene48053
- PH02Gene21248
- PH02Gene21249
- PH02Gene03602
- PH02Gene49859
- PH02Gene48052
- PH02Gene16502
- PH02Gene47590
- PH02Gene14509
- PH02Gene44009
- PH02Gene39948
- PH02Gene28689
- PH02Gene50239
- PH02Gene44008
- PH02Gene24702
- PH02Gene11006
- PH02Gene28882
- PH02Gene21291
- PH02Gene38969
- PH02Gene49564
- PH02Gene21250
- PH02Gene44007

Solute transport > carrier-mediated transport > MFS superfamily > phosphate transporter (PHT4) (10):
- PH02Gene07695
- PH02Gene11393
- PH02Gene16032
- PH02Gene18818
- PH02Gene30322
- PH02Gene31771
- PH02Gene32538
- PH02Gene38598
- PH02Gene39018
- PH02Gene49277

Solute transport > carrier-mediated transport > MFS superfamily > organic phosphate/glycerol-3-phosphate permease (G3P) (9):
- PH02Gene02554
- PH02Gene11673
- PH02Gene20336
- PH02Gene20814
- PH02Gene27030
- PH02Gene27503
- PH02Gene28920
- PH02Gene38992
- PH02Gene46869

Solute transport > carrier-mediated transport > MFS superfamily > anion transporter (NRT1/PTR) (183):
PH02Gene00419, PH02Gene00779, PH02Gene00780, PH02Gene01082, PH02Gene01640, PH02Gene01684, PH02Gene02273, PH02Gene02274, PH02Gene02810, PH02Gene02944, PH02Gene03383, PH02Gene03785, PH02Gene03828, PH02Gene03984, PH02Gene04095, PH02Gene04158, PH02Gene04880, PH02Gene05193, PH02Gene05297, PH02Gene06057, PH02Gene06058, PH02Gene06227, PH02Gene06836, PH02Gene07338, PH02Gene08229,
PH02Gene08759, PH02Gene08761, PH02Gene09455, PH02Gene09456, PH02Gene11362, PH02Gene11364, PH02Gene11365, PH02Gene11366, PH02Gene11831, PH02Gene11942, PH02Gene12468, PH02Gene13246, PH02Gene13377, PH02Gene14725, PH02Gene14801, PH02Gene15017, PH02Gene15018, PH02Gene15019, PH02Gene15020, PH02Gene15021, PH02Gene15022, PH02Gene15028, PH02Gene15093, PH02Gene15951, PH02Gene16372,
PH02Gene16802, PH02Gene17158, PH02Gene17186, PH02Gene19109, PH02Gene19110, PH02Gene19201, PH02Gene19202, PH02Gene19203, PH02Gene19205, PH02Gene19206, PH02Gene19630, PH02Gene20372, PH02Gene21341, PH02Gene21342, PH02Gene21343, PH02Gene21963, PH02Gene21967, PH02Gene22119, PH02Gene22298, PH02Gene22299, PH02Gene22300, PH02Gene22656, PH02Gene22738, PH02Gene22739, PH02Gene22740,
PH02Gene22741, PH02Gene22843, PH02Gene22844, PH02Gene22937, PH02Gene23451, PH02Gene23453, PH02Gene23455, PH02Gene23466, PH02Gene23516, PH02Gene23747, PH02Gene23846, PH02Gene23996, PH02Gene23997, PH02Gene24150, PH02Gene24219, PH02Gene24475, PH02Gene24543, PH02Gene25060, PH02Gene25128, PH02Gene25367, PH02Gene25368, PH02Gene26362, PH02Gene27224, PH02Gene27850, PH02Gene28209,
PH02Gene28210, PH02Gene29307, PH02Gene29785, PH02Gene30038, PH02Gene30286, PH02Gene31318, PH02Gene31319, PH02Gene31323, PH02Gene31324, PH02Gene31326, PH02Gene31328, PH02Gene31329, PH02Gene31680, PH02Gene32030, PH02Gene32344, PH02Gene32345, PH02Gene32347, PH02Gene33454, PH02Gene33543, PH02Gene33645, PH02Gene33646, PH02Gene33925, PH02Gene34082, PH02Gene34226, PH02Gene34625,
PH02Gene34732, PH02Gene37080, PH02Gene37081, PH02Gene37134, PH02Gene37187, PH02Gene37950, PH02Gene37953, PH02Gene38112, PH02Gene38893, PH02Gene39250, PH02Gene39520, PH02Gene39839, PH02Gene39840, PH02Gene40076, PH02Gene40299, PH02Gene40800, PH02Gene41132, PH02Gene41251, PH02Gene41461, PH02Gene42776, PH02Gene43000, PH02Gene43001, PH02Gene43503, PH02Gene43749, PH02Gene43786,
PH02Gene44335, PH02Gene44370, PH02Gene44436, PH02Gene44438, PH02Gene44439, PH02Gene44441, PH02Gene44443, PH02Gene44444, PH02Gene44446, PH02Gene44884, PH02Gene45124, PH02Gene45278, PH02Gene45403, PH02Gene45705, PH02Gene45932, PH02Gene46027, PH02Gene46487, PH02Gene46791, PH02Gene47026, PH02Gene47295, PH02Gene47657, PH02Gene47829, PH02Gene47840, PH02Gene48212, PH02Gene48470,
PH02Gene50123, PH02Gene50487, PH02Gene50529, PH02Gene50571, PH02Gene50741, PH02Gene50789, PH02Gene50899, PH02Gene51381
